A KEGG organism pathway
Organism: Ignavigranum ruoffiae (Prokaryotes > Bacteria > Bacilli > Ignavigranum)
Genes are placed on KEGG's reference pathway by orthology. The organism may not use every step.
Only part of this genome's gene assignments is listed here.

[Genes]
- rplA (M0R79_02980): large subunit ribosomal protein L1 [K02863]
- rplJ (M0R79_02975): large subunit ribosomal protein L10 [K02864]
- rplK (M0R79_02985): large subunit ribosomal protein L11 [K02867]
- rplM (M0R79_04220): large subunit ribosomal protein L13 [K02871]
- rplN (M0R79_02075): large subunit ribosomal protein L14 [K02874]
- rplO (M0R79_02030): large subunit ribosomal protein L15 [K02876]
- rplP (M0R79_02090): large subunit ribosomal protein L16 [K02878]
- rplQ (M0R79_01990): large subunit ribosomal protein L17 [K02879]
- rplR (M0R79_02045): large subunit ribosomal protein L18 [K02881]
- rplS (M0R79_07290): large subunit ribosomal protein L19 [K02884]
- rplT (M0R79_00330): large subunit ribosomal protein L20 [K02887]
- rplU (M0R79_06790): large subunit ribosomal protein L21 [K02888]
- rplV (M0R79_02100): large subunit ribosomal protein L22 [K02890]
- rplW (M0R79_02115): large subunit ribosomal protein L23 [K02892]
- rplX (M0R79_02070): large subunit ribosomal protein L24 [K02895]
- M0R79_06395: 50S ribosomal protein L25 [K02897]
- rpmA (M0R79_06800): large subunit ribosomal protein L27 [K02899]
- rpmB (M0R79_07150): large subunit ribosomal protein L28 [K02902]
- rpmC (M0R79_02085): large subunit ribosomal protein L29 [K02904]
- rplC (M0R79_02125): large subunit ribosomal protein L3 [K02906]
- rpmD (M0R79_02035): large subunit ribosomal protein L30 [K02907]
- rpmF (M0R79_00170): large subunit ribosomal protein L32 [K02911]
- rpmF (M0R79_05960): large subunit ribosomal protein L32 [K02911]
- rpmG (M0R79_03000): large subunit ribosomal protein L33 [K02913]
- rpmG (M0R79_08240): large subunit ribosomal protein L33 [K02913]
- rpmH (M0R79_03130): large subunit ribosomal protein L34 [K02914]
- rpmI (M0R79_00335): large subunit ribosomal protein L35 [K02916]
- rpmJ (M0R79_02010): large subunit ribosomal protein L36 [K02919]
- rplD (M0R79_02120): large subunit ribosomal protein L4 [K02926]
- rplE (M0R79_02065): large subunit ribosomal protein L5 [K02931]
- rplF (M0R79_02050): large subunit ribosomal protein L6 [K02933]
- rplL (M0R79_02970): large subunit ribosomal protein L7/L12 [K02935]
- rplI (M0R79_03075): large subunit ribosomal protein L9 [K02939]
- rpsA (M0R79_08050): small subunit ribosomal protein S1 [K02945]
- rpsJ (M0R79_02130): small subunit ribosomal protein S10 [K02946]
- rpsK (M0R79_02000): small subunit ribosomal protein S11 [K02948]
- rpsL (M0R79_02215): small subunit ribosomal protein S12 [K02950]
- rpsM (M0R79_02005): small subunit ribosomal protein S13 [K02952]
- rpsO (M0R79_07025): small subunit ribosomal protein S15 [K02956]
- rpsP (M0R79_07270): small subunit ribosomal protein S16 [K02959]
- rpsQ (M0R79_02080): small subunit ribosomal protein S17 [K02961]
- rpsR (M0R79_03085): small subunit ribosomal protein S18 [K02963]
- rpsS (M0R79_02105): small subunit ribosomal protein S19 [K02965]
- rpsB (M0R79_07345): small subunit ribosomal protein S2 [K02967]
- rpsT (M0R79_07010): small subunit ribosomal protein S20 [K02968]
- rpsU (M0R79_08465): small subunit ribosomal protein S21 [K02970]
- rpsC (M0R79_02095): small subunit ribosomal protein S3 [K02982]
- rpsD (M0R79_06625): small subunit ribosomal protein S4 [K02986]
- rpsE (M0R79_02040): small subunit ribosomal protein S5 [K02988]
- rpsF (M0R79_03095): small subunit ribosomal protein S6 [K02990]
- rpsG (M0R79_02210): small subunit ribosomal protein S7 [K02992]
- rpsH (M0R79_02055): small subunit ribosomal protein S8 [K02994]
- rpsI (M0R79_04225): small subunit ribosomal protein S9 [K02996]

This pathway is Ribosome - Ignavigranum ruoffiae.
KEGG pathway iru03010
Class: Genetic Information Processing > Translation
